Butanoate metabolism in Adiantum capillus-veneris
Subsystem of Model Exported from COBRA Toolbox (emilpaulitz/PCM), a genome-scale metabolic model of Adiantum capillus-veneris. It holds 4 reactions and 12 genes.

- Quinone + Succinate → 2 H+, proton + Fumarate + Hydroquinone in the chloroplast. succinate:quinone oxidoreductase (EC 1.3.5.1), no gene assigned. Imported from aragem model, gpr from Uniprot
- alpha-Ketoglutarate, 2-Oxoglutarate + H+, proton + 4-Aminobutanoate ⇌ Glutamate + Succinate semialdehyde in the chloroplast. 4-aminobutanoate:2-oxoglutarate aminotransferase (EC 2.6.1.19), encoded by Potri.016G018500 or Potri.006G020900. Evidence and GPR from Uniprot or BRENDA
- Glutamate + H+, proton → CO2, carbon dioxide + 4-Aminobutanoate in the chloroplast. L-glutamate 1-carboxy-lyase (4-aminobutanoate-forming) (EC 4.1.1.15), encoded by Potri.T059300 or Potri.010G100500 or Potri.T059200 or Potri.008G141100 or Potri.004G075300 or Potri.004G075200 or Potri.012G039000. Evidence and GPR from Uniprot or BRENDA
- H2O, water + Nicotinamide adenine dinucleotide + Succinate semialdehyde → Nicotinamide adenine dinucleotide - reduced + H+, proton + Succinate in the chloroplast. succinate-semialdehyde:NAD+ oxidoreductase (EC 1.2.1.16, 1.2.1.24), encoded by Potri.016G102000 or Potri.010G174000 or Potri.008G081900. Evidence and GPR from Uniprot or BRENDA

Genes: Potri.016G102000, Potri.010G174000, Potri.008G081900, Potri.016G018500, Potri.006G020900, Potri.T059300, Potri.010G100500, Potri.T059200, Potri.008G141100, Potri.004G075300, Potri.004G075200, Potri.012G039000